# Cobalamin transport and metabolism - Bordetella bronchiseptica S798
KEGG pathway bbx04980
Organism: Bordetella bronchiseptica S798 (Prokaryotes > Bacteria > Betaproteobacteria > Bordetella)
Projected from a reference pathway through KEGG orthologs, so not all of it need apply to this organism.
Class: Organismal Systems > Digestive system

Interactions and regulation (reference wiring, genes placed by orthology):
Key: -> activation, -| inhibition, => induced expression, =| repressed expression, --- binding, -+- dissociation, ..> indirect effect, -/- lost interaction, ... state change.
BBS798_0173 [MMAB] -> Cob(II)alamin (binding/association)

Genes:
metH (BBS798_4233): B12-dependent methionine synthase [K00548; EC 2.1.1.13]
BBS798_0173: hypothetical protein [K00798; EC 2.5.1.17]
